L-lysine biosynthesis via DAP pathway in Vibrio ordalii FS-238

Class: Amino-acid biosynthesis. Proteins placed by automatic annotation (unreviewed entries).

Sub-pathway: (S)-tetrahydrodipicolinate from L-aspartate
Step 1 of 4: aspartate kinase (EC 2.7.2.4). Genes: A1QS_16910 (A0A853QZ52), A1QS_17290 (A0A853R3Z0)
  L-aspartate + ATP = 4-phospho-L-aspartate + ADP [RHEA:23776]
Step 1 of 4: aspartate kinase (EC 2.7.2.4); homoserine dehydrogenase (EC 1.1.1.3). Genes: A1QS_01615 (A0A853RAY5)
  L-aspartate + ATP = 4-phospho-L-aspartate + ADP [RHEA:23776]
  L-homoserine + NAD(+) = L-aspartate 4-semialdehyde + NADH + H(+) [RHEA:15757]
  L-homoserine + NADP(+) = L-aspartate 4-semialdehyde + NADPH + H(+) [RHEA:15761]
Step 1 of 4: aspartate kinase (EC 2.7.2.4); homoserine dehydrogenase (EC 1.1.1.3). Genes: A1QS_08475 (A0A853R2J0)
  L-aspartate + ATP = 4-phospho-L-aspartate + ADP [RHEA:23776]
  L-homoserine + NADP(+) = L-aspartate 4-semialdehyde + NADPH + H(+) [RHEA:15761]
  L-homoserine + NAD(+) = L-aspartate 4-semialdehyde + NADH + H(+) [RHEA:15757]
Step 2 of 4: aspartate-semialdehyde dehydrogenase (EC 1.2.1.11). Genes: asd (A1QS_01210, A0A853R1Z3), asd (A1QS_02170, A0A853R6U2)
  L-aspartate 4-semialdehyde + phosphate + NADP(+) = 4-phospho-L-aspartate + NADPH + H(+) [RHEA:24284]
Step 3 of 4: 4-hydroxy-tetrahydrodipicolinate synthase (EC 4.3.3.7). Genes: dapA (A1QS_04060, A0A853R3G3)
  L-aspartate 4-semialdehyde + pyruvate = (2S,4S)-4-hydroxy-2,3,4,5-tetrahydrodipicolinate + H2O + H(+) [RHEA:34171]
Step 4 of 4: 4-hydroxy-tetrahydrodipicolinate reductase (EC 1.17.1.8). Genes: dapB (A1QS_06210, A0A853R1C4)
  (S)-2,3,4,5-tetrahydrodipicolinate + NAD(+) + H2O = (2S,4S)-4-hydroxy-2,3,4,5-tetrahydrodipicolinate + NADH + H(+) [RHEA:35323]
  (S)-2,3,4,5-tetrahydrodipicolinate + NADP(+) + H2O = (2S,4S)-4-hydroxy-2,3,4,5-tetrahydrodipicolinate + NADPH + H(+) [RHEA:35331]

Sub-pathway: LL-2,6-diaminopimelate from (S)-tetrahydrodipicolinate (succinylase route)
Step 1 of 3: 2,3,4,5-tetrahydropyridine-2,6-dicarboxylate N-succinyltransferase (EC 2.3.1.117). Genes: dapD (A1QS_08650, A0A853QYH7)
  (S)-2,3,4,5-tetrahydrodipicolinate + succinyl-CoA + H2O = (S)-2-succinylamino-6-oxoheptanedioate + CoA [RHEA:17325]
Step 3 of 3: succinyl-diaminopimelate desuccinylase (EC 3.5.1.18). Genes: dapE (A1QS_04040, A0A853R619)
  N-succinyl-(2S,6S)-2,6-diaminopimelate + H2O = (2S,6S)-2,6-diaminopimelate + succinate [RHEA:22608]

Sub-pathway: DL-2,6-diaminopimelate from LL-2,6-diaminopimelate
Step 1 of 1: diaminopimelate epimerase (EC 5.1.1.7). Genes: dapF (A1QS_07725, A0A853QZH6)
  (2S,6S)-2,6-diaminopimelate = meso-2,6-diaminopimelate [RHEA:15393]

Sub-pathway: L-lysine from DL-2,6-diaminopimelate
Step 1 of 1: diaminopimelate decarboxylase (EC 4.1.1.20). Genes: lysA (A1QS_07720, A0A853QVP1)
  meso-2,6-diaminopimelate + H(+) = L-lysine + CO2 [RHEA:15101]
